Chondroitin sulfate biosynthesis in Strongyloides venezuelensis

Class: Glycan metabolism. Proteins placed by automatic annotation (unreviewed entries).

Member: protein xylosyltransferase (EC 2.4.2.26). Genes: A0A0K0FFW5
  L-seryl-[protein] + UDP-alpha-D-xylose = 3-O-(beta-D-xylosyl)-L-seryl-[protein] + UDP + H(+) [RHEA:50192]
